Organism: Roseovarius litorisediminis. Proteins placed by automatic annotation (unreviewed entries).

Sub-pathway: pyridoxal 5'-phosphate from pyridoxine 5'-phosphate
Step 1 of 1: pyridoxal 5'-phosphate synthase (EC 1.4.3.5). Genes: pdxH (PEL8287_00595, A0A1Y5REJ1)
  pyridoxine 5'-phosphate + O2 = pyridoxal 5'-phosphate + H2O2 [RHEA:15149]
  pyridoxamine 5'-phosphate + O2 + H2O = pyridoxal 5'-phosphate + H2O2 + NH4(+) [RHEA:15817]

Pathway: pyridoxal 5'-phosphate salvage (cofactor metabolism) in Roseovarius litorisediminis.
